Organism: Candidatus Desulfovibrio trichonymphae. Proteins placed by automatic annotation (unreviewed entries).

Sub-pathway: UDP-alpha-D-glucuronate from UDP-alpha-D-glucose
Step 1 of 1: UDP-glucose 6-dehydrogenase (EC 1.1.1.22). Genes: ugd (RSDT_0553, A0A1J1DQF9)
  UDP-alpha-D-glucose + 2 NAD(+) + H2O = UDP-alpha-D-glucuronate + 2 NADH + 3 H(+) [RHEA:23596]

Pathway: UDP-alpha-D-glucuronate biosynthesis (nucleotide-sugar biosynthesis) in Candidatus Desulfovibrio trichonymphae.
